Protein modification > glycosylation > N-linked glycosylation > dolichol-phosphate-linked oligosaccharide precursor assembly > alpha-1,6 mannosyltransferase (ALG12)
Quercus lobata, MapMan bin assignment (PLAZA 5.0)

Identifier: 18.1.1.4.6
Parent bin: Protein modification > glycosylation > N-linked glycosylation > dolichol-phosphate-linked oligosaccharide precursor assembly

Genes assigned to this bin (1):
- ALG12 (homolog of asparagine-linked glycosylation 12)
